# alpha-Linolenic acid metabolism - Pyrobaculum sp. WP30
KEGG pathway pyw00592
Organism: Pyrobaculum sp. WP30 (Prokaryotes > Archaea > Thermoproteota > Pyrobaculum)
Genes are placed on KEGG's reference pathway by orthology. The organism may not use every step.
Class: Metabolism > Lipid metabolism

Reactions:
- 3-Oxo-OPC8-CoA => OPC6-CoA. OPC6-CoA + Acetyl-CoA <=> CoA + 3-Oxo-OPC8-CoA (R07891, EC 2.3.1.16). Catalysed by acetyl-CoA acyltransferase: PYWP30_01086.
- 3-Oxo-OPC6-CoA => OPC4-CoA. OPC4-CoA + Acetyl-CoA <=> CoA + 3-Oxo-OPC6-CoA (R07895, EC 2.3.1.16). Catalysed by acetyl-CoA acyltransferase: PYWP30_01086.
- 3-Oxo-OPC4-CoA => (+)-7-Isojasmonic acid CoA. (+)-7-Isojasmonic acid CoA + Acetyl-CoA <=> CoA + 3-Oxo-OPC4-CoA (R07899, EC 2.3.1.16). Catalysed by acetyl-CoA acyltransferase: PYWP30_01086.
